Organism: Pseudoduganella aquatica. Proteins placed by automatic annotation (unreviewed entries).

Sub-pathway: UDP from UMP (UMPK route)
Step 1 of 1: UMP kinase (EC 2.7.4.22). Genes: pyrH (GTP77_15995, A0A7X4KN56)
  UMP + ATP = UDP + ADP [RHEA:24400]

Sub-pathway: CTP from UDP
Step 2 of 2: CTP synthase (glutamine hydrolyzing) (EC 6.3.4.2). Genes: pyrG (GTP77_13770, A0A7X4HCG6)
  UTP + L-glutamine + ATP + H2O = CTP + L-glutamate + ADP + phosphate + 2 H(+) [RHEA:26426]
  UTP + NH4(+) + ATP = CTP + ADP + phosphate + 2 H(+) [RHEA:16597]
  L-glutamine + H2O = L-glutamate + NH4(+) [RHEA:15889]

Pathway: CTP biosynthesis via de novo pathway (pyrimidine metabolism) in Pseudoduganella aquatica.
